Organism: Streptomyces botrytidirepellens. Proteins placed by automatic annotation (unreviewed entries).

Member: phosphatidylglycerol--prolipoprotein diacylglyceryl transferase (EC 2.5.1.145). Genes: lgt (EEJ42_47690, A0A3M8SK73), lgt (EEJ42_47600, A0A3M8SKC9)
  L-cysteinyl-[prolipoprotein] + a 1,2-diacyl-sn-glycero-3-phospho-(1'-sn-glycerol) = an S-1,2-diacyl-sn-glyceryl-L-cysteinyl-[prolipoprotein] + sn-glycerol 1-phosphate + H(+) [RHEA:56712]

Pathway: lipoprotein biosynthesis (diacylglyceryl transfer) (protein modification) in Streptomyces botrytidirepellens.
